One subsystem of AGORA2 Peptoniphilus obesi ph1, a genome-scale metabolic model of Peptoniphilus obesi ph1, version 2.01: 7 reactions and 6 genes.
Reactions are grouped by the subsystem they have in other AGORA2 strains.

- L-alanine + H2O + NAD+ <-> H+ + NADH + Ammonium + Pyruvate in the cytoplasm. Alanine dehydrogenase (EC 1.4.1.1), encoded by HGPB_RS07195. MetaNetX MNXR81648.
- L-alanine <-> D-alanine in the cytoplasm. Alanine Racemase (EC 5.1.1.1), encoded by HGPB_RS04615. Rhea 20252; KEGG R00401; MetaNetX MNXR95693.
- 2 D-alanine + ATP -> ADP + D-Alanyl-D-alanine + H+ + phosphate in the cytoplasm. D-alanine--D-alanine ligase (EC 6.3.2.4), no gene assigned. MetaNetX MNXR614.
- L-aspartate + ATP + L-citrulline -> AMP + N(omega)-(L-Arginino)succinate + H+ + Diphosphate in the cytoplasm. Argininosuccinate Synthase (EC 6.3.4.5), encoded by HGPB_RS00435. Rhea 10935; KEGG R01954; MetaNetX MNXR95949.
- N(omega)-(L-Arginino)succinate <-> L-arginine + Fumarate in the cytoplasm. Argininosuccinate Lyase (EC 4.3.2.1), encoded by HGPB_RS02895. Rhea 24023; KEGG R01086; MetaNetX MNXR95948.
- L-aspartate + ATP + Ammonium -> AMP + L-asparagine + H+ + Diphosphate in the cytoplasm. asparagine synthetase (EC 6.3.1.1), encoded by HGPB_RS04565. MetaNetX MNXR81756.
- 2-Oxoglutarate + L-aspartate <-> L-glutamate + Oxaloacetate in the cytoplasm. Aspartate Transaminase (EC 2.6.1.1), encoded by HGPB_RS03260. Rhea 21827; KEGG R00355; MetaNetX MNXR96079.

Genes: HGPB_RS07195, HGPB_RS04615, HGPB_RS02895, HGPB_RS00435, HGPB_RS04565, HGPB_RS03260

Subsystem: Alanine and aspartate metabolism